Hydrogen sulfide biosynthesis in Pseudaestuariivita atlantica

Class: Sulfur metabolism. Proteins placed by automatic annotation (unreviewed entries).

Sub-pathway: sulfite from sulfate
Step 1 of 3: sulfate adenylyltransferase (EC 2.7.7.4); adenylyl-sulfate kinase (EC 2.7.1.25). Genes: cysC (ATO11_08845, A0A0L1JRF8)
  sulfate + ATP + H(+) = adenosine 5'-phosphosulfate + diphosphate [RHEA:18133]
  adenosine 5'-phosphosulfate + ATP = 3'-phosphoadenylyl sulfate + ADP + H(+) [RHEA:24152]
